Sphingolipid metabolism in Sapayoa aenigma

Class: Lipid metabolism. Proteins placed by automatic annotation (unreviewed entries).

Member: sphingomyelin phosphodiesterase (EC 3.1.4.12). Genes: Smpd3 (SAPAEN_R06489, A0A7K7SVN7)
  a sphingomyelin + H2O = phosphocholine + an N-acylsphing-4-enine + H(+) [RHEA:19253]
  an N-(acyl)-sphingosylphosphocholine + H2O = an N-acyl-sphingoid base + phosphocholine + H(+) [RHEA:45300]
  1-O-octadecyl-sn-glycero-3-phosphocholine + H2O = 1-O-octadecyl-sn-glycerol + phosphocholine + H(+) [RHEA:39923]
  a sphingosylphosphocholine + H2O = a sphingoid base + phosphocholine + H(+) [RHEA:45296]
  1-hexadecanoyl-sn-glycero-3-phosphocholine + H2O = 1-hexadecanoyl-sn-glycerol + phosphocholine + H(+) [RHEA:41119]
  N-(hexadecanoyl)-sphing-4-enine-1-phosphocholine + H2O = N-hexadecanoylsphing-4-enine + phosphocholine + H(+) [RHEA:45644]
  N-(15Z-tetracosenoyl)sphing-4-enine-1-phosphocholine + H2O = N-(15Z-tetracosenoyl)-sphing-4-enine + phosphocholine + H(+) [RHEA:45320]
  N-(tetracosanoyl)-sphing-4-enine-1-phosphocholine + H2O = N-tetracosanoyl-sphing-4-enine + phosphocholine + H(+) [RHEA:45324]
Member: ceramidase (EC 3.5.1.23). Genes: Acer2 (SAPAEN_R01177, A0A7K7T6S8)
  an N-acylsphing-4-enine + H2O = sphing-4-enine + a fatty acid [RHEA:20856]
  N-(9Z-octadecenoyl)-sphing-4-enine + H2O = sphing-4-enine + (9Z)-octadecenoate [RHEA:41299]
  an N-acylsphinganine + H2O = sphinganine + a fatty acid [RHEA:33551]
Member. Genes: Cers3 (SAPAEN_R07813, A0A7K7SMI1), Cers2 (SAPAEN_R03400, A0A7K7T6D8), Cers5 (SAPAEN_R06887, A0A7K7T7B1), Cers1 (SAPAEN_R12429, A0A7K7TBH6), Cers4_1 (SAPAEN_R05299, A0A7K7TCV2), Tram1l1 (SAPAEN_R01274, A0A7K7TD34), Cers4_0 (SAPAEN_R05296, A0A7K7TDM5), Cers6 (SAPAEN_R00957, A0A7K7TDT5)
  sphinganine + octadecanoyl-CoA = N-(octadecanoyl)-sphinganine + CoA + H(+) [RHEA:36547]
Member. Genes: Ugcg (SAPAEN_R07370, A0A7K7TGT1)
  N-(9Z-octadecenoyl)-sphing-4-enine + UDP-alpha-D-xylose = beta-D-xylosyl-(1<->1')-N-(9Z-octadecenoyl)-sphing-4-enine + UDP + H(+) [RHEA:70247]
  UDP-alpha-D-xylose + an N-acylsphing-4-enine = a beta-D-xylosyl-(1<->1')-N-acylsphing-4-enine + UDP + H(+) [RHEA:70243]
Other members. Genes: Sptssb_1 (SAPAEN_R11376, A0A7K7T9Y8), Sptssb_0 (SAPAEN_R07190, A0A7K7TCT4)
